N(7)-methylguanine-tRNA biosynthesis in Corynebacterium pseudopelargi

Class: tRNA modification. Proteins placed by automatic annotation (unreviewed entries).

Member: tRNA (guanine(46)-N(7))-methyltransferase (EC 2.1.1.33). Genes: trmB (CPPEL_00960, A0A3G6IW79)
  guanosine(46) in tRNA + S-adenosyl-L-methionine = N(7)-methylguanosine(46) in tRNA + S-adenosyl-L-homocysteine [RHEA:42708]
